# Ubiquinone and other terpenoid-quinone biosynthesis - Tetragenococcus osmophilus
KEGG pathway too00130
Organism: Tetragenococcus osmophilus (Prokaryotes > Bacteria > Bacilli > Tetragenococcus)
The steps and any description are KEGG's general ones. This genome's genes are matched to them by orthology.
Class: Metabolism > Metabolism of cofactors and vitamins

Menaquinone biosynthesis, chorismate (+ polyprenyl-PP) => menaquinol (module M00116, partly present):
1. Chorismate <=> Isochorismate. Reaction R01717. No gene is listed for this step.
2. Isochorismate => 2-Succinyl-5-enolpyruvyl-6-hydroxy-3-cyclohexene-1-carboxylate. Reaction R08165. No gene is listed for this step.
3. 2-Succinyl-5-enolpyruvyl-6-hydroxy-3-cyclohexene-1-carboxylate => (1R,6R)-6-Hydroxy-2-succinylcyclohexa-2,4-diene-1-carboxylate. Reaction R08166. No gene is listed for this step.
4. (1R,6R)-6-Hydroxy-2-succinylcyclohexa-2,4-diene-1-carboxylate => 2-Succinylbenzoate. Reaction R04031. No gene is listed for this step.
5. 2-Succinylbenzoate => 2-Succinylbenzoyl-CoA. ATP + 2-Succinylbenzoate + CoA <=> AMP + Diphosphate + 2-Succinylbenzoyl-CoA (R04030, EC 6.2.1.26). Catalysed by o-succinylbenzoate---CoA ligase: menE (C7K38_02285).
6. 2-Succinylbenzoyl-CoA <=> 1,4-Dihydroxy-2-naphthoyl-CoA. 2-Succinylbenzoyl-CoA <=> 1,4-Dihydroxy-2-naphthoyl-CoA + H2O (R07263, EC 4.1.3.36). Catalysed by naphthoate synthase: C7K38_02290.
7. 1,4-Dihydroxy-2-naphthoyl-CoA => 1,4-Dihydroxy-2-naphthoate. 1,4-Dihydroxy-2-naphthoyl-CoA + H2O <=> 1,4-Dihydroxy-2-naphthoate + CoA (R07262, EC 3.1.2.28). Catalysed by 1,4-dihydroxy-2-naphthoyl-CoA hydrolase: C7K38_02295.
8. 1,4-Dihydroxy-2-naphthoate + all-trans-Polyprenyl diphosphate => Demethylmenaquinol. all-trans-Polyprenyl diphosphate + 1,4-Dihydroxy-2-naphthoate <=> Demethylmenaquinol + Diphosphate + CO2 (R10757, EC 2.5.1.74). Catalysed by 1,4-dihydroxy-2-naphthoate polyprenyltransferase: C7K38_04850.
9. Demethylmenaquinol => Menaquinol. Demethylmenaquinol + S-Adenosyl-L-methionine <=> Menaquinol + S-Adenosyl-L-homocysteine (R09736, EC 2.1.1.163). Catalysed by demethylmenaquinone methyltransferase / 2-methoxy-6-polyprenyl-1,4-benzoquinol methylase: C7K38_06585.

Further reactions:
* 2-Methoxy-6-all-trans-polyprenyl-1,4-benzoquinol => 5-Methoxy-2-methyl-3-(all-trans-polyprenyl)benzene-1,4-diol. S-Adenosyl-L-methionine + 2-Methoxy-6-all-trans-polyprenyl-1,4-benzoquinol <=> S-Adenosyl-L-homocysteine + 5-Methoxy-2-methyl-3-(all-trans-polyprenyl)benzene-1,4-diol (R09737, EC 2.1.1.201). Catalysed by demethylmenaquinone methyltransferase / 2-methoxy-6-polyprenyl-1,4-benzoquinol methylase: C7K38_06585.
* Phylloquinone => Phylloquinol. Phylloquinone + NADH + H+ <=> Phylloquinol + NAD+ (R03816, EC 1.6.5.2). Catalysed by NAD(P)H dehydrogenase (quinone): C7K38_07435.
* Menaquinone => Menaquinol. Menaquinone + H+ + NADH <=> Menaquinol + NAD+ (R02964, EC 1.6.5.2). Catalysed by NAD(P)H dehydrogenase (quinone): C7K38_07435.
* 2-Polyprenyl-6-methoxy-1,4-benzoquinone + S-Adenosyl-L-methionine <=> 2-Polyprenyl-3-methyl-6-methoxy-1,4-benzoquinone + S-Adenosyl-L-homocysteine (R08774). Catalysed by demethylmenaquinone methyltransferase / 2-methoxy-6-polyprenyl-1,4-benzoquinol methylase: C7K38_06585.
